S-adenosyl-L-methionine biosynthesis in Methanococcus vannielii SB

Class: Amino-acid biosynthesis. Proteins placed by automatic annotation (unreviewed entries).

Member: S-inosyl-L-homocysteine hydrolase (EC 3.13.1.9). Genes: Mevan_0213 (A6UNQ1)
  S-inosyl-L-homocysteine + H2O = L-homocysteine + inosine [RHEA:59828]
